Organism: Candidatus Accumulibacter similis, genome GCA_013347225.1 (Betaproteobacteria); 8 of 9 orthologous groups of one pathway present.

- FolE, GTP cyclohydrolase I (COG0302; EC 3.5.4.16): HT579_14830 (QKS30088.1, 214 aa)
  GTP + H2O = 7,8-dihydroneopterin 3'-triphosphate + formate + H(+)
- FolE2, GTP cyclohydrolase II (COG1469; EC 3.5.4.16): HT579_02110 (QKS27853.1, 271 aa), HT579_21195 (QKS31221.1, 274 aa)
  GTP + H2O = 7,8-dihydroneopterin 3'-triphosphate + formate + H(+)
- NIF3, GTP cyclohydrolase II (COG0327; EC 3.5.4.16): HT579_21920 (QKS31350.1, 248 aa)
  GTP + H2O = 7,8-dihydroneopterin 3'-triphosphate + formate + H(+)
- FolB, Dihydroneopterin aldolase (COG1539; EC 4.1.2.25): HT579_04955 (QKS28338.1, 118 aa)
  7,8-dihydroneopterin = 6-hydroxymethyl-7,8-dihydropterin + glycolaldehyde
- FolK, 7,8-dihydro-6-hydroxymethylpterin-pyrophosphokinase (COG0801; EC 2.7.6.3): HT579_07155 (QKS31547.1, 164 aa)
  6-hydroxymethyl-7,8-dihydropterin + ATP = (7,8-dihydropterin-6-yl)methyl diphosphate + AMP + H(+)
- FolP, Dihydropteroate synthase (COG0294; EC 2.5.1.15): HT579_06575 (QKS28614.1, 282 aa)
  (7,8-dihydropterin-6-yl)methyl diphosphate + 4-aminobenzoate = 7,8-dihydropteroate + diphosphate
- FolC, Folylpolyglutamate synthase/Dihydrofolate synthase (COG0285; EC 6.3.2.12;EC 6.3.2.17): HT579_06680 (QKS31540.1, 430 aa)
  7,8-dihydropteroate + L-glutamate + ATP = 7,8-dihydrofolate + ADP + phosphate + H(+); (6S)-5,6,7,8-tetrahydrofolyl-(gamma-L-Glu)(n) + L-glutamate + ATP = (6S)-5,6,7,8-tetrahydrofolyl-(gamma-L-Glu)(n+1) + ADP + phosphate + H(+)
- FolA, Dihydrofolate reductase (COG0262; EC 1.5.1.3): HT579_01210 (QKS27703.1, 179 aa)
  (6S)-5,6,7,8-tetrahydrofolate + NADP(+) = 7,8-dihydrofolate + NADPH + H(+)
Not found in this genome: PhoA (COG1785)

Pathway or system: Folate biosynthesis.
